L-proline degradation into L-glutamate in Talaromyces marneffei ATCC 18224

Class: Amino-acid degradation. Proteins placed by automatic annotation (unreviewed entries).

Sub-pathway: L-glutamate from L-proline
Step 2 of 2: L-glutamate gamma-semialdehyde dehydrogenase (EC 1.2.1.88). Genes: PMAA_064700 (B6QB17)
  L-glutamate 5-semialdehyde + NAD(+) + H2O = L-glutamate + NADH + 2 H(+) [RHEA:30235]
